Estrogen biosynthesis in Haplochromis burtoni

Class: Steroid biosynthesis. Proteins placed by automatic annotation (unreviewed entries).

Member: 17beta-estradiol 17-dehydrogenase (EC 1.1.1.62). Genes: ENSHBUG00000002210.1 (A0A3Q2UU48)
  17beta-estradiol + NADP(+) = estrone + NADPH + H(+) [RHEA:24616]
  17beta-estradiol + NAD(+) = estrone + NADH + H(+) [RHEA:24612]
